Wnt16
Organism: Rattus norvegicus

Receptors in cell-cell communication lists:
Lrp5: listed by ConnectomeDB2025; inferred from the human pair; PMID 26861315